A KEGG organism pathway
Organism: Streptomyces rubrolavendulae (Prokaryotes > Bacteria > Actinomycetota > Streptomyces)
The steps and any description are KEGG's general ones. This genome's genes are matched to them by orthology.

[Reactions]
* Succinate + Quinone => Fumarate + Hydroquinone. Quinone + Succinate <=> Hydroquinone + Fumarate (R02164, EC 1.3.5.1). Catalysed by succinate dehydrogenase flavoprotein subunit: sdhA (A4G23_03521), frdA (A4G23_05234); succinate dehydrogenase iron-sulfur subunit: sdhB (A4G23_03520), frdB (A4G23_05235); succinate dehydrogenase cytochrome b subunit: A4G23_03523, A4G23_05233; succinate dehydrogenase membrane anchor subunit: A4G23_03522.
* Ubiquinone + NADH + H+ => Ubiquinol + NAD+. Ubiquinone + NADH + H+ + 4 H+ <=> Ubiquinol + NAD+ + 4 H+ (R11945, EC 7.1.1.2). Catalysed by NADH-quinone oxidoreductase subunit A: ndhC_1 (A4G23_03256), ndhC_2 (A4G23_03284); NADH-quinone oxidoreductase subunit B: nqo6 (A4G23_03257), nuoB (A4G23_03285); NADH-quinone oxidoreductase subunit C: nuoC1 (A4G23_03258), nqo5 (A4G23_03286); NADH-quinone oxidoreductase subunit D: nqo4_2 (A4G23_03259), nqo4_1 (A4G23_03115); NADH-quinone oxidoreductase subunit E: nuoE (A4G23_03260); NADH-quinone oxidoreductase subunit F: nqo1 (A4G23_03261); NADH-quinone oxidoreductase subunit G: nqo3 (A4G23_03262); NADH-quinone oxidoreductase subunit H: nqo8 (A4G23_03263), nuoH (A4G23_03287); NADH-quinone oxidoreductase subunit I: nqo9 (A4G23_03264), nuoI (A4G23_03288); NADH-quinone oxidoreductase subunit J: nuoJ_1 (A4G23_03265), nuoJ_2 (A4G23_03289); NADH-quinone oxidoreductase subunit K: A4G23_03266, nuoK (A4G23_03290); NADH-quinone oxidoreductase subunit L: A4G23_03267, nuoL (A4G23_03291); NADH-quinone oxidoreductase subunit M: nuoM (A4G23_03268), ndhD1 (A4G23_03292); NADH-quinone oxidoreductase subunit N: nuoN_1 (A4G23_03269), nuoN_2 (A4G23_03293); bidirectional [NiFe] hydrogenase diaphorase subunit: hndC (A4G23_05164).

[Other genes on the map]
* A4G23_04940: NADH dehydrogenase-like protein [K03885; EC 1.6.5.9]
* A4G23_02111: NADH dehydrogenase-like protein [K03885; EC 1.6.5.9]
* A4G23_02586: NADH dehydrogenase-like protein [K03885; EC 1.6.5.9]
* yjlD (A4G23_01775): NADH dehydrogenase-like protein YjlD [K03885; EC 1.6.5.9]
* aioB (A4G23_01333): Arsenite oxidase subunit AioB precursor [K03890; EC 7.1.1.8]
* petB (A4G23_01332): Cytochrome b6 [K03891; EC 7.1.1.8]
* qcrC (A4G23_01334): Menaquinol-cytochrome c reductase cytochrome c subunit [K03889; EC 7.1.1.8]
* ctaB (A4G23_01143): Protoheme IX farnesyltransferase [K02257; EC 2.5.1.141]
* ctaF (A4G23_01338): Cytochrome c oxidase polypeptide 4 [K27109; EC 7.1.1.9]
* ctaE (A4G23_01335): Cytochrome c oxidase subunit 3 [K02276; EC 7.1.1.9]
* ctaD_2 (A4G23_01339): Cytochrome c oxidase subunit 1 [K02274; EC 7.1.1.9]
* ctaD_4 (A4G23_05251): Cytochrome c oxidase subunit 1 [K02274; EC 7.1.1.9]
* ctaD_1 (A4G23_00976): Cytochrome c oxidase subunit 1 [K02274; EC 7.1.1.9]
* ctaD_3 (A4G23_04541): Cytochrome c oxidase subunit 1 [K02274; EC 7.1.1.9]
* ctaC (A4G23_01340): Cytochrome c oxidase subunit 2 precursor [K02275; EC 7.1.1.9]
* ctaA (A4G23_01141): Heme A synthase [K02259; EC 1.17.99.9]
* cydA_1 (A4G23_02788): Cytochrome bd ubiquinol oxidase subunit 1 [K00425; EC 7.1.1.7]
* cydA_2 (A4G23_04285): Cytochrome bd ubiquinol oxidase subunit 1 [K00425; EC 7.1.1.7]
* cydB_1 (A4G23_02789): Cytochrome bd-I ubiquinol oxidase subunit 2 [K00426; EC 7.1.1.7]
* cydB_2 (A4G23_04284): Cytochrome bd-I ubiquinol oxidase subunit 2 [K00426; EC 7.1.1.7]
* atpA (A4G23_03963): ATP synthase subunit alpha [K02111; EC 7.1.2.2, 7.2.2.1]
* atpD (A4G23_03965): ATP synthase subunit beta [K02112; EC 7.1.2.2, 7.2.2.1]
* atpG (A4G23_03964): ATP synthase gamma chain [K02115]
* atpH (A4G23_03962): ATP synthase subunit delta [K02113]
* atpC (A4G23_03966): ATP synthase epsilon chain [K02114]
* atpB (A4G23_03959): ATP synthase subunit a [K02108]
* atpF (A4G23_03961): ATP synthase subunit b [K02109]
* atpE (A4G23_03960): ATP synthase subunit c [K02110]
* ppa (A4G23_03096): Inorganic pyrophosphatase [K01507; EC 3.6.1.1]
* ppk (A4G23_02544): Polyphosphate kinase [K00937; EC 2.7.4.1]
* A4G23_00091: Polyphosphate kinase 2 (PPK2) [K22468; EC 2.7.4.34]

Name of this pathway: Oxidative phosphorylation - Streptomyces rubrolavendulae
KEGG pathway srn00190
Class: Metabolism > Energy metabolism

[Modules complete in this genome]
* NADH:quinone oxidoreductase, prokaryotes (M00144)
* Succinate dehydrogenase, prokaryotes (M00149)
* Cytochrome bc1 complex respiratory unit (M00151)
* Cytochrome c oxidase, prokaryotes (M00155)
* F-type ATPase, prokaryotes and chloroplasts (M00157)
